Organism: Brassica oleracea
Source: MapMan bin assignment (PLAZA 5.0)

Genes assigned to this bin (1):
- BolC9t58283H

MapMan bin: DNA damage response > nonhomologous end-joining (NHEJ) repair > protein ADP-ribosyltransferase (PARP3)
Identifier: 14.4.4
Parent bin: DNA damage response > nonhomologous end-joining (NHEJ) repair
